A KEGG organism pathway
Organism: Saccharomonospora viridis (Prokaryotes > Bacteria > Actinomycetota > Saccharomonospora)
The steps and any description are KEGG's general ones. This genome's genes are matched to them by orthology.

## Reactions
1-Hydroxymethylnaphthalene => 1-Naphthaldehyde. 1-Hydroxymethylnaphthalene + NAD+ <=> 1-Naphthaldehyde + NADH + H+ (R06917, EC 1.1.1.1). Catalysed by alcohol dehydrogenase, propanol-preferring: Svir_17940.
(2-Naphthyl)methanol => 2-Naphthaldehyde. (2-Naphthyl)methanol + NAD+ <=> 2-Naphthaldehyde + NADH + H+ (R06927, EC 1.1.1.1). Catalysed by alcohol dehydrogenase, propanol-preferring: Svir_17940.

Name of this pathway: Naphthalene degradation - Saccharomonospora viridis
KEGG pathway svi00626
Class: Metabolism > Xenobiotics biodegradation and metabolism
